Pathway: Dopaminergic synapse - Sus scrofa (pig)
KEGG pathway ssc04728
Organism: Sus scrofa (pig) (Eukaryotes > Animals > Mammals > Artiodactyla)
Genes are placed on KEGG's reference pathway by orthology. The organism may not use every step.
Class: Organismal Systems > Nervous system

Dopamine (DA) is an important and prototypical slow neurotransmitter in the mammalian brain, where it controls a variety of functions including locomotor activity, motivation and reward, learning and memory, and endocrine regulation. Once released from presynaptic axonal terminals, DA interacts with at least five receptor subtypes in the central nervous system (CNS), which have been divided into two groups: the D1-like receptors (D1Rs), comprising D1 and D5 receptors, both positively coupled to adenylyl cyclase and cAMP production, and the D2-like receptors (D2Rs), comprising D2, D3, and D4 receptors, whose activation results in inhibition of adenylyl cyclase and suppression of cAMP production. In addition, D1Rs and D2Rs modulate intracellular Ca2+ levels and a number of Ca2+ -dependent intracellular signaling processes. Through diverse cAMP- and Ca2+-dependent and - independent mechanisms, DA influences neuronal activity, synaptic plasticity, and behavior. Presynaptically localized D2Rs regulate synthesis and release of DA as the main autoreceptor of the dopaminergic system.

Interactions and regulation (reference wiring, genes placed by orthology)
Key: -> activation, -| inhibition, => induced expression, =| repressed expression, --- binding, -+- dissociation, ..> indirect effect, -/- lost interaction, ... state change.
Dopamine -> DRD2; DRD1; DRD5; DRD3/DRD4
DRD2 -| TH (indirect effect)
DRD5 -> GNAQ; GNAS/GNAL
GNAS/GNAL -> ADCY5
ADCY5 -> 3',5'-Cyclic AMP
3',5'-Cyclic AMP -> PRKACB/PRKACA
PRKACB/PRKACA -> CREB1 group (CREB1, ATF2, ATF4, CREB3L4, CREB3, CREB3L1, CREB3L2, CREB3L3, CREB5, ATF6B); PPP1R1B; CACNA1C/CACNA1D; GRIN2A/GRIN2B; GRIA1 group (GRIA1, GRIA2, GRIA3, GRIA4) (phosphorylation)
PRKACB/PRKACA -> MAPK13 group (MAPK13, MAPK14, MAPK11, MAPK12, MAPK10, MAPK9, MAPK8) (indirect effect)
PRKACB/PRKACA -| SCN1A (phosphorylation)
MAPK13 group -> FOS
PPP1R1B -| PPP1CB/PPP1CA/PPP1CC
PPP1CB/PPP1CA/PPP1CC -| CACNA1C/CACNA1D; GRIN2A/GRIN2B; GRIA1 group (dephosphorylation)
GNAQ -> PLCB1 group (PLCB1, PLCB2, PLCB4, PLCB3)
PLCB1 group -> D-myo-Inositol 1,4,5-trisphosphate; Diacylglycerol
D-myo-Inositol 1,4,5-trisphosphate -> ITPR1/ITPR2/ITPR3
Diacylglycerol -> PRKCA/PRKCB/PRKCG
PRKCA/PRKCB/PRKCG -> FOS
DRD1 -> GNAQ; GNAS/GNAL
DRD1 --- CALY
DRD2 -> SLC6A3
DRD2 -> GNAI1 group (GNAI1, GNAI3, GNAI2, GNAO1, GNB1, GNB2, GNB3, GNB4, GNB5, GNG2, GNG3, GNG4, GNG5, GNG7, GNG8, GNG10, GNG11, GNG12, GNG14, GNG13, GNGT1, 100621431 [GNGT2], 110255211 [GNGT2]); the complex of ARRB2/ARRB1 + PPP2CB group (PPP2CB, PPP2CA, PPP2R1A, PPP2R1B, PPP2R2C, PPP2R2B, PPP2R2A, PPP2R3A, PPP2R3B, PPP2R3C, PPP2R5A, PPP2R5D, PPP2R5B, PPP2R5E, PPP2R5C)
GNAI1 group -> KCNJ3 group (KCNJ3, KCNJ6, KCNJ9, KCNJ5); PLCB1 group
GNAI1 group -| CACNA1A/CACNA1B; SCN1A; ADCY5
DRD3/DRD4 -> GNAI1 group
Calcium cation -> CALM1 group (CALM1, CALML4, CALM2, CALML6, CALML5, CALM3); PRKCA/PRKCB/PRKCG; CREB1 group
CALM1 group -> PPP3CC/PPP3CB/PPP3CA; CAMK2B group (CAMK2B, CAMK2A, CAMK2G, CAMK2D)
PPP3CC/PPP3CB/PPP3CA -| PPP1R1B; CACNA1C/CACNA1D (dephosphorylation)
PPP2CB group -| AKT1/AKT2/AKT3 (dephosphorylation)
AKT1/AKT2/AKT3 -| GSK3A/GSK3B (phosphorylation)
GSK3A/GSK3B -| GRIN2A/GRIN2B; the complex of KIF5A/KIF5C/KIF5B + GRIA1 group (indirect effect)
GSK3A/GSK3B -> the complex of CLOCK + BMAL1 (indirect effect)

Genes
MAOA (414424): amine oxidase [flavin-containing] A [K00274; EC 1.4.3.4]
MAOB (414909): amine oxidase [flavin-containing] B [K00274; EC 1.4.3.4]
TH (110259705): tyrosine 3-monooxygenase [K00501; EC 1.14.16.2]
COMT (100155530): catechol O-methyltransferase [K00545; EC 2.1.1.6]
DDC (396857): aromatic-L-amino-acid decarboxylase isoform X1 [K01593; EC 4.1.1.28, 4.1.1.105]
CALM1 (100154056): calmodulin [K02183]
CALML4 (100519528): calmodulin-like 4 [K02183]
CALM2 (100522926): calmodulin [K02183]
CALML6 (100623661): LOW QUALITY PROTEIN: calmodulin-like protein 6 [K02183]
CALML5 (100738118): calmodulin-like protein 5 [K02183]
CALM3 (396838): calmodulin [K02183]
CLOCK (100628097): circadian locomoter output cycles protein kaput isoform X1 [K02223; EC 2.3.1.48]
BMAL1 (100037286): aryl hydrocarbon receptor nuclear translocator-like protein 1 [K02296]
PRKCA (397184): LOW QUALITY PROTEIN: protein kinase C alpha type [K02677; EC 2.7.11.13]
GSK3B (100126852): glycogen synthase kinase-3 beta [K03083; EC 2.7.11.26]
PPP2R1A (397088): serine/threonine-protein phosphatase 2A 65 kDa regulatory subunit A alpha isoform [K03456]
PPP2R1B (397470): serine/threonine-protein phosphatase 2A 65 kDa regulatory subunit A beta isoform isoform X3 [K03456]
DRD1 (100144487): D(1A) dopamine receptor [K04144]
DRD2 (100624857): D(2) dopamine receptor [K04145]
DRD3 (100513049): D(3) dopamine receptor isoform X1 [K04146]
DRD4 (100512329): LOW QUALITY PROTEIN: D(4) dopamine receptor [K04147]
CACNA1A (100525387): LOW QUALITY PROTEIN: voltage-dependent P/Q-type calcium channel subunit alpha-1A [K04344]
PRKACB (100623628): cAMP-dependent protein kinase catalytic subunit beta isoform X1 [K04345; EC 2.7.11.11]
PRKACA (397652): cAMP-dependent protein kinase catalytic subunit alpha isoform X1 [K04345; EC 2.7.11.11]
GNG12 (100270820): guanine nucleotide-binding protein G(I)/G(S)/G(O) subunit gamma-12 [K04347]
GNG14 (100520008): uncharacterized LOC105372280 homolog [K04347]
PPP3CC (100158082): serine/threonine-protein phosphatase 2B catalytic subunit gamma isoform isoform X4 [K04348; EC 3.1.3.16]
PPP3CB (396603): serine/threonine-protein phosphatase 2B catalytic subunit beta isoform isoform X3 [K04348; EC 3.1.3.16]
PPP3CA (397241): serine/threonine-protein phosphatase 2B catalytic subunit alpha isoform [K04348; EC 3.1.3.16]
PPP2R2C (100737053): protein phosphatase 2, regulatory subunit B, gamma isoform X1 [K04354]
PPP2R2B (397089): serine/threonine-protein phosphatase 2A 55 kDa regulatory subunit B beta isoform [K04354]
PPP2R2A (397090): serine/threonine-protein phosphatase 2A 55 kDa regulatory subunit B alpha isoform [K04354]
ATF4 (100144302): cyclic AMP-dependent transcription factor ATF-4 [K04374]
FOS (100144486): proto-oncogene c-Fos [K04379]
PPP2CB (397136): serine/threonine-protein phosphatase 2A catalytic subunit beta isoform isoform X1 [K04382; EC 3.1.3.16]
PPP2CA (397656): serine/threonine-protein phosphatase 2A catalytic subunit alpha isoform [K04382; EC 3.1.3.16]
ARRB2 (100170767): beta-arrestin-2 isoform X1 [K04439]
ARRB1 (100521141): beta-arrestin-1 isoform X3 [K04439]
MAPK10 (100521736): mitogen-activated protein kinase 10 isoform X3 [K04440; EC 2.7.11.24]
MAPK9 (396609): mitogen-activated protein kinase 9 isoform X4 [K04440; EC 2.7.11.24]
MAPK8 (396610): mitogen-activated protein kinase 8 isoform X1 [K04440; EC 2.7.11.24]
MAPK13 (100155841): mitogen-activated protein kinase 13 isoform X1 [K04441; EC 2.7.11.24]
MAPK14 (100156630): mitogen-activated protein kinase 14 isoform X1 [K04441; EC 2.7.11.24]
MAPK11 (110260605): mitogen-activated protein kinase 11 isoform X1 [K04441; EC 2.7.11.24]
MAPK12 (574062): mitogen-activated protein kinase 12 [K04441; EC 2.7.11.24]
ATF2 (100513441): cyclic AMP-dependent transcription factor ATF-2 isoform X1 [K04450]
AKT1 (100126861): RAC-alpha serine/threonine-protein kinase [K04456; EC 2.7.11.1]
AKT2 (100127478): RAC-beta serine/threonine-protein kinase [K04456; EC 2.7.11.1]
AKT3 (100513811): RAC-gamma serine/threonine-protein kinase [K04456; EC 2.7.11.1]
CAMK2B (100516166): calcium/calmodulin-dependent protein kinase type II subunit beta isoform X1 [K04515; EC 2.7.11.17]
CAMK2A (100626014): calcium/calmodulin-dependent protein kinase type II subunit alpha isoform X7 [K04515; EC 2.7.11.17]
CAMK2G (397394): calcium/calmodulin-dependent protein kinase type II subunit gamma [K04515; EC 2.7.11.17]
CAMK2D (397674): calcium/calmodulin-dependent protein kinase type II subunit delta [K04515; EC 2.7.11.17]
GNAO1 (100516976): guanine nucleotide-binding protein G(o) subunit alpha isoform X1 [K04534]
GNB1 (110261346): guanine nucleotide-binding protein G(I)/G(S)/G(T) subunit beta-1 [K04536]
GNB2 (100516546): guanine nucleotide-binding protein G(I)/G(S)/G(T) subunit beta-2 [K04537]
GNB4 (100524280): guanine nucleotide-binding protein subunit beta-4 [K04538]
GNB5 (100157949): guanine nucleotide-binding protein subunit beta-5 [K04539]
GNG3 (100620948): guanine nucleotide-binding protein G(I)/G(S)/G(O) subunit gamma-3 isoform X1 [K04540]
GNG4 (102167388): guanine nucleotide-binding protein G(I)/G(S)/G(O) subunit gamma-4 [K04541]
GNG5 (102166994): guanine nucleotide-binding protein G(I)/G(S)/G(O) subunit gamma-5 [K04542]
GNG7 (100621275): guanine nucleotide-binding protein G(I)/G(S)/G(O) subunit gamma-7 [K04543]
GNG8 (100622520): guanine nucleotide-binding protein G(I)/G(S)/G(O) subunit gamma-8 isoform X1 [K04544]
GNG10 (100515992): guanine nucleotide-binding protein G(I)/G(S)/G(O) subunit gamma-10 isoform X1 [K04545]
GNG11 (100522202): guanine nucleotide-binding protein G(I)/G(S)/G(O) subunit gamma-11 [K04546]
GNG13 (100511870): guanine nucleotide-binding protein G(I)/G(S)/G(O) subunit gamma-13 [K04547]
GNGT1 (100519790): guanine nucleotide-binding protein G(T) subunit gamma-T1 isoform X1 [K04548]
100621431: uncharacterized protein LOC100621431 isoform X1 [K04549]
110255211: guanine nucleotide-binding protein G(I)/G(S)/G(O) subunit gamma-T2 isoform X2 [K04549]
GNAI1 (100144419): guanine nucleotide-binding protein G(i) subunit alpha-1 [K04630]
GNAI3 (100144421): guanine nucleotide-binding protein G(k) subunit alpha [K04630]
GNAI2 (397523): guanine nucleotide-binding protein G(i) subunit alpha-2 [K04630]
GNAS (100049657): SCG6 (secretogranin VI) isoform SCG6 [K04632]
GNAL (100736677): guanine nucleotide-binding protein G(olf) subunit alpha isoform X2 [K04633]
GNAQ (654405): guanine nucleotide-binding protein G(q) subunit alpha [K04634]
SCN1A (106506270): sodium channel protein type 1 subunit alpha isoform X1 [K04833]
CACNA1B (102164336): LOW QUALITY PROTEIN: voltage-dependent N-type calcium channel subunit alpha-1B [K04849]
CACNA1C (100518733): LOW QUALITY PROTEIN: voltage-dependent L-type calcium channel subunit alpha-1C [K04850]
CACNA1D (100511102): voltage-dependent L-type calcium channel subunit alpha-1D isoform X14 [K04851]
ITPR1 (397454): inositol 1,4,5-trisphosphate receptor type 1 isoform X1 [K04958]
ITPR2 (100517279): inositol 1,4,5-trisphosphate receptor type 2 isoform X1 [K04959]
ITPR3 (100155015): inositol 1,4,5-trisphosphate receptor type 3 isoform X1 [K04960]
KCNJ3 (396586): LOW QUALITY PROTEIN: G protein-activated inward rectifier potassium channel 1 [K04997]
KCNJ5 (397448): G protein-activated inward rectifier potassium channel 4 [K04999]
KCNJ6 (100515928): G protein-activated inward rectifier potassium channel 2 [K05000]
KCNJ9 (100152828): G protein-activated inward rectifier potassium channel 3 [K05002]
SLC6A3 (100521346): sodium-dependent dopamine transporter [K05036]
GRIA1 (100623647): glutamate receptor 1 isoform X1 [K05197]
GRIA2 (100622950): glutamate receptor 2 isoform X2 [K05198]
GRIA3 (100519996): glutamate receptor 3 isoform X2 [K05199]
GRIA4 (100524886): glutamate receptor 4 isoform X3 [K05200]
GRIN2A (100736832): glutamate receptor ionotropic, NMDA 2A isoform X1 [K05209]
GRIN2B (100626022): glutamate receptor ionotropic, NMDA 2B [K05210]
DRD5 (100524631): D(1B) dopamine receptor [K05840]
PLCB1 (100152679): 1-phosphatidylinositol 4,5-bisphosphate phosphodiesterase beta-1 isoform X1 [K05858; EC 3.1.4.11]
PLCB2 (100157641): 1-phosphatidylinositol 4,5-bisphosphate phosphodiesterase beta-2 isoform X1 [K05858; EC 3.1.4.11]
PLCB4 (100516581): 1-phosphatidylinositol 4,5-bisphosphate phosphodiesterase beta-4 isoform X1 [K05858; EC 3.1.4.11]
PLCB3 (100525148): LOW QUALITY PROTEIN: 1-phosphatidylinositol 4,5-bisphosphate phosphodiesterase beta-3 [K05858; EC 3.1.4.11]
CREB1 (100736562): cyclic AMP-responsive element-binding protein 1 isoform X1 [K05870]
CREB1 (397449): cAMP responsive element binding protein 1 [K05870]
PPP1CB (397378): serine/threonine-protein phosphatase PP1-beta catalytic subunit [K06269; EC 3.1.3.16]
PPP1CA (733611): serine/threonine-protein phosphatase PP1-alpha catalytic subunit [K06269; EC 3.1.3.16]
PPP1CC (733612): serine/threonine-protein phosphatase PP1-gamma catalytic subunit [K06269; EC 3.1.3.16]
GNB3 (100154522): guanine nucleotide-binding protein G(I)/G(S)/G(T) subunit beta-3 [K07825]
GNG2 (102165618): guanine nucleotide-binding protein G(I)/G(S)/G(O) subunit gamma-2 [K07826]
ADCY5 (100155970): adenylate cyclase type 5 isoform X1 [K08045; EC 4.6.1.1]
SLC18A1 (100154435): chromaffin granule amine transporter isoform X1 [K08155]
SLC18A2 (100154950): synaptic vesicular amine transporter [K08155]
GSK3A (100515208): glycogen synthase kinase-3 alpha [K08822; EC 2.7.11.26]
CREB5 (100515635): cyclic AMP-responsive element-binding protein 5 isoform X1 [K09047]
CREB3L4 (100142688): cyclic AMP-responsive element-binding protein 3-like protein 4 [K09048]
CREB3 (100142689): cyclic AMP-responsive element-binding protein 3 [K09048]
CREB3L1 (100516663): cyclic AMP-responsive element-binding protein 3-like protein 1 [K09048]
CREB3L2 (100520468): cyclic AMP-responsive element-binding protein 3-like protein 2 [K09048]
CREB3L3 (100522979): cyclic AMP-responsive element-binding protein 3-like protein 3 isoform X1 [K09048]
ATF6B (100144516): cyclic AMP-dependent transcription factor ATF-6 beta [K09049]
KIF5A (100519957): kinesin heavy chain isoform X1 [K10396; EC 5.6.1.3]
KIF5C (100622102): kinesin heavy chain [K10396; EC 5.6.1.3]
KIF5B (595132): kinesin-1 heavy chain [K10396; EC 5.6.1.3]
PPP2R3A (102160080): serine/threonine-protein phosphatase 2A regulatory subunit B'' subunit alpha isoform X1 [K11583]
PPP2R3B (110258189): serine/threonine-protein phosphatase 2A regulatory subunit B'' subunit beta isoform X1 [K11583]
PPP2R3C (110261574): serine/threonine-protein phosphatase 2A regulatory subunit B'' subunit gamma isoform X1 [K11583]
PPP2R5A (100101925): serine/threonine-protein phosphatase 2A 56 kDa regulatory subunit alpha isoform [K11584]
PPP2R5D (100134967): serine/threonine-protein phosphatase 2A 56 kDa regulatory subunit delta isoform [K11584]
PPP2R5B (100516242): serine/threonine-protein phosphatase 2A 56 kDa regulatory subunit beta isoform [K11584]
PPP2R5E (100525377): serine/threonine-protein phosphatase 2A 56 kDa regulatory subunit epsilon isoform [K11584]
PPP2R5C (100620346): serine/threonine-protein phosphatase 2A 56 kDa regulatory subunit gamma isoform isoform X1 [K11584]
CALY (100158118): neuron-specific vesicular protein calcyon [K15493]
PPP1R1B (100736966): protein phosphatase 1 regulatory subunit 1B isoform X1 [K15494]
PRKCB (100522792): protein kinase C beta type isoform X1 [K19662; EC 2.7.11.13]
PRKCG (100518074): protein kinase C gamma type isoform X3 [K19663; EC 2.7.11.13]
